# Carubv10010224m.g targets (part 1 of 6)

Organism: Capsella rubella
Source: PlantRegMap
Method: promoter scan with the factor's binding motif, no further support

Genes with the motif in their promoter (8227):
Carubv10004377m.g, Carubv10025500m.g, Carubv10000619m.g, Carubv10015677m.g, Carubv10013466m.g, Carubv10004306m.g, Carubv10005331m.g, Carubv10013179m.g, Carubv10026741m.g, Carubv10012922m.g, Carubv10005307m.g, Carubv10023475m.g, Carubv10006293m.g, Carubv10008286m.g, Carubv10026218m.g, Carubv10021172m.g, Carubv10022172m.g, Carubv10019228m.g, Carubv10001325m.g, Carubv10013006m.g, Carubv10012141m.g, Carubv10011946m.g, Carubv10018758m.g, Carubv10025519m.g, Carubv10010404m.g,
Carubv10021353m.g, Carubv10024112m.g, Carubv10013831m.g, Carubv10006918m.g, Carubv10021133m.g, Carubv10024263m.g, Carubv10005122m.g, Carubv10007571m.g, Carubv10024667m.g, Carubv10014743m.g, Carubv10016920m.g, Carubv10003647m.g, Carubv10010628m.g, Carubv10025797m.g, Carubv10026034m.g, Carubv10023291m.g, Carubv10024675m.g, Carubv10023194m.g, Carubv10017852m.g, Carubv10019369m.g, Carubv10014125m.g, Carubv10018950m.g, Carubv10023376m.g, Carubv10015510m.g, Carubv10016226m.g,
Carubv10012352m.g, Carubv10002688m.g, Carubv10023752m.g, Carubv10011403m.g, Carubv10012619m.g, Carubv10022765m.g, Carubv10020660m.g, Carubv10019713m.g, Carubv10004884m.g, Carubv10022123m.g, Carubv10006068m.g, Carubv10006385m.g, Carubv10011739m.g, Carubv10027450m.g, Carubv10019448m.g, Carubv10026697m.g, Carubv10001930m.g, Carubv10000436m.g, Carubv10026001m.g, Carubv10013363m.g, Carubv10011082m.g, Carubv10019636m.g, Carubv10011708m.g, Carubv10027343m.g, Carubv10025556m.g,
Carubv10006984m.g, Carubv10009894m.g, Carubv10009800m.g, Carubv10018017m.g, Carubv10002792m.g, Carubv10020135m.g, Carubv10010656m.g, Carubv10012401m.g, Carubv10009112m.g, Carubv10022818m.g, Carubv10013956m.g, Carubv10028670m.g, Carubv10009820m.g, Carubv10024055m.g, Carubv10009612m.g, Carubv10004060m.g, Carubv10000581m.g, Carubv10007638m.g, Carubv10002648m.g, Carubv10027543m.g, Carubv10009197m.g, Carubv10008306m.g, Carubv10005815m.g, Carubv10001372m.g, Carubv10010113m.g,
Carubv10004790m.g, Carubv10023569m.g, Carubv10010288m.g, Carubv10000654m.g, Carubv10016591m.g, Carubv10018669m.g, Carubv10027506m.g, Carubv10022648m.g, Carubv10009760m.g, Carubv10018794m.g, Carubv10023914m.g, Carubv10015272m.g, Carubv10001790m.g, Carubv10006915m.g, Carubv10019303m.g, Carubv10015171m.g, Carubv10026991m.g, Carubv10009141m.g, Carubv10024982m.g, Carubv10021820m.g, Carubv10018615m.g, Carubv10023398m.g, Carubv10024013m.g, Carubv10002854m.g, Carubv10019113m.g,
Carubv10024825m.g, Carubv10017897m.g, Carubv10000374m.g, Carubv10020482m.g, Carubv10003750m.g, Carubv10007699m.g, Carubv10023106m.g, Carubv10005263m.g, Carubv10011110m.g, Carubv10005833m.g, Carubv10003440m.g, Carubv10012135m.g, Carubv10021534m.g, Carubv10018515m.g, Carubv10024208m.g, Carubv10001207m.g, Carubv10002601m.g, Carubv10013835m.g, Carubv10026479m.g, Carubv10006978m.g, Carubv10012470m.g, Carubv10013679m.g, Carubv10017107m.g, Carubv10011095m.g, Carubv10027570m.g,
Carubv10020842m.g, Carubv10021873m.g, Carubv10026900m.g, Carubv10005594m.g, Carubv10004698m.g, Carubv10011439m.g, Carubv10006049m.g, Carubv10001432m.g, Carubv10015930m.g, Carubv10024186m.g, Carubv10022680m.g, Carubv10001859m.g, Carubv10025989m.g, Carubv10014655m.g, Carubv10003912m.g, Carubv10025054m.g, Carubv10011923m.g, Carubv10011772m.g, Carubv10007898m.g, Carubv10015802m.g, Carubv10001924m.g, Carubv10005270m.g, Carubv10018392m.g, Carubv10008828m.g, Carubv10001247m.g,
Carubv10027623m.g, Carubv10010410m.g, Carubv10019836m.g, Carubv10001809m.g, Carubv10001326m.g, Carubv10000299m.g, Carubv10026994m.g, Carubv10025976m.g, Carubv10016894m.g, Carubv10022728m.g, Carubv10013441m.g, Carubv10012369m.g, Carubv10027449m.g, Carubv10005958m.g, Carubv10006812m.g, Carubv10017581m.g, Carubv10010925m.g, Carubv10019325m.g, Carubv10025771m.g, Carubv10010597m.g, Carubv10017349m.g, Carubv10017774m.g, Carubv10005877m.g, Carubv10014366m.g, Carubv10024294m.g,
Carubv10025004m.g, Carubv10001897m.g, Carubv10007659m.g, Carubv10001158m.g, Carubv10014170m.g, Carubv10005728m.g, Carubv10000933m.g, Carubv10001483m.g, Carubv10020369m.g, Carubv10021344m.g, Carubv10024786m.g, Carubv10022552m.g, Carubv10020081m.g, Carubv10011396m.g, Carubv10017170m.g, Carubv10022279m.g, Carubv10015915m.g, Carubv10009739m.g, Carubv10001647m.g, Carubv10028543m.g, Carubv10027925m.g, Carubv10005334m.g, Carubv10007787m.g, Carubv10018146m.g, Carubv10007548m.g,
Carubv10020235m.g, Carubv10019885m.g, Carubv10009476m.g, Carubv10018823m.g, Carubv10003615m.g, Carubv10003280m.g, Carubv10015610m.g, Carubv10001671m.g, Carubv10011637m.g, Carubv10023347m.g, Carubv10015694m.g, Carubv10024345m.g, Carubv10006774m.g, Carubv10001928m.g, Carubv10003621m.g, Carubv10016324m.g, Carubv10025897m.g, Carubv10000603m.g, Carubv10012117m.g, Carubv10000337m.g, Carubv10006410m.g, Carubv10007773m.g, Carubv10013059m.g, Carubv10010450m.g, Carubv10005584m.g,
Carubv10021703m.g, Carubv10003178m.g, Carubv10003534m.g, Carubv10007443m.g, Carubv10026292m.g, Carubv10011446m.g, Carubv10021952m.g, Carubv10021017m.g, Carubv10020778m.g, Carubv10013748m.g, Carubv10011610m.g, Carubv10024111m.g, Carubv10002544m.g, Carubv10023529m.g, Carubv10007522m.g, Carubv10017620m.g, Carubv10001179m.g, Carubv10019583m.g, Carubv10011659m.g, Carubv10000111m.g, Carubv10001539m.g, Carubv10014309m.g, Carubv10008015m.g, Carubv10021366m.g, Carubv10012959m.g,
Carubv10000558m.g, Carubv10021636m.g, Carubv10025252m.g, Carubv10011475m.g, Carubv10000372m.g, Carubv10014312m.g, Carubv10023553m.g, Carubv10005023m.g, Carubv10020216m.g, Carubv10006766m.g, Carubv10015809m.g, Carubv10014024m.g, Carubv10010258m.g, Carubv10012177m.g, Carubv10003087m.g, Carubv10026409m.g, Carubv10008291m.g, Carubv10012320m.g, Carubv10028043m.g, Carubv10025204m.g, Carubv10005467m.g, Carubv10005781m.g, Carubv10002273m.g, Carubv10012383m.g, Carubv10007909m.g,
Carubv10015513m.g, Carubv10007986m.g, Carubv10008247m.g, Carubv10001130m.g, Carubv10009364m.g, Carubv10002481m.g, Carubv10006955m.g, Carubv10014998m.g, Carubv10007052m.g, Carubv10003608m.g, Carubv10025299m.g, Carubv10009457m.g, Carubv10011219m.g, Carubv10007209m.g, Carubv10018127m.g, Carubv10018789m.g, Carubv10009226m.g, Carubv10004563m.g, Carubv10012336m.g, Carubv10027359m.g, Carubv10001457m.g, Carubv10014338m.g, Carubv10010771m.g, Carubv10003536m.g, Carubv10007329m.g,
Carubv10027237m.g, Carubv10021034m.g, Carubv10010342m.g, Carubv10001353m.g, Carubv10016867m.g, Carubv10025334m.g, Carubv10027454m.g, Carubv10019834m.g, Carubv10014581m.g, Carubv10009019m.g, Carubv10018380m.g, Carubv10015527m.g, Carubv10020893m.g, Carubv10015316m.g, Carubv10010723m.g, Carubv10003717m.g, Carubv10000367m.g, Carubv10011975m.g, Carubv10011395m.g, Carubv10026104m.g, Carubv10016933m.g, Carubv10026725m.g, Carubv10020797m.g, Carubv10003107m.g, Carubv10027950m.g,
Carubv10000072m.g, Carubv10017127m.g, Carubv10018296m.g, Carubv10008853m.g, Carubv10022706m.g, Carubv10006579m.g, Carubv10015606m.g, Carubv10022801m.g, Carubv10017710m.g, Carubv10015459m.g, Carubv10004726m.g, Carubv10023097m.g, Carubv10020124m.g, Carubv10017363m.g, Carubv10026992m.g, Carubv10024392m.g, Carubv10020401m.g, Carubv10011080m.g, Carubv10009970m.g, Carubv10002574m.g, Carubv10022091m.g, Carubv10015364m.g, Carubv10020434m.g, Carubv10020518m.g, Carubv10019054m.g,
Carubv10010218m.g, Carubv10006186m.g, Carubv10001252m.g, Carubv10019217m.g, Carubv10020791m.g, Carubv10028204m.g, Carubv10021710m.g, Carubv10019250m.g, Carubv10007317m.g, Carubv10021603m.g, Carubv10010335m.g, Carubv10018070m.g, Carubv10026313m.g, Carubv10025415m.g, Carubv10022159m.g, Carubv10010283m.g, Carubv10011860m.g, Carubv10013671m.g, Carubv10028495m.g, Carubv10024141m.g, Carubv10007564m.g, Carubv10023829m.g, Carubv10001596m.g, Carubv10017674m.g, Carubv10026405m.g,
Carubv10009367m.g, Carubv10016256m.g, Carubv10003251m.g, Carubv10011404m.g, Carubv10017522m.g, Carubv10006966m.g, Carubv10004345m.g, Carubv10000590m.g, Carubv10005284m.g, Carubv10014249m.g, Carubv10013603m.g, Carubv10019920m.g, Carubv10010337m.g, Carubv10008904m.g, Carubv10028602m.g, Carubv10003364m.g, Carubv10018732m.g, Carubv10006253m.g, Carubv10025216m.g, Carubv10002525m.g, Carubv10000719m.g, Carubv10025084m.g, Carubv10022687m.g, Carubv10007531m.g, Carubv10020468m.g,
Carubv10004035m.g, Carubv10002764m.g, Carubv10004372m.g, Carubv10021424m.g, Carubv10011066m.g, Carubv10006143m.g, Carubv10004615m.g, Carubv10008631m.g, Carubv10010284m.g, Carubv10010280m.g, Carubv10002121m.g, Carubv10010135m.g, Carubv10019197m.g, Carubv10019695m.g, Carubv10006092m.g, Carubv10023065m.g, Carubv10024669m.g, Carubv10026239m.g, Carubv10001113m.g, Carubv10021429m.g, Carubv10025569m.g, Carubv10009625m.g, Carubv10028061m.g, Carubv10013814m.g, Carubv10023383m.g,
Carubv10005866m.g, Carubv10017961m.g, Carubv10001543m.g, Carubv10022516m.g, Carubv10022969m.g, Carubv10026265m.g, Carubv10003719m.g, Carubv10014147m.g, Carubv10008883m.g, Carubv10002956m.g, Carubv10019542m.g, Carubv10025742m.g, Carubv10018860m.g, Carubv10015599m.g, Carubv10000751m.g, Carubv10022845m.g, Carubv10027022m.g, Carubv10022844m.g, Carubv10018770m.g, Carubv10018439m.g, Carubv10026855m.g, Carubv10019927m.g, Carubv10016279m.g, Carubv10018625m.g, Carubv10000015m.g,
Carubv10013433m.g, Carubv10004056m.g, Carubv10014234m.g, Carubv10011115m.g, Carubv10025093m.g, Carubv10013575m.g, Carubv10022976m.g, Carubv10020223m.g, Carubv10019473m.g, Carubv10013067m.g, Carubv10023303m.g, Carubv10010773m.g, Carubv10021112m.g, Carubv10002079m.g, Carubv10004988m.g, Carubv10016964m.g, Carubv10021386m.g, Carubv10021323m.g, Carubv10010785m.g, Carubv10028397m.g, Carubv10009069m.g, Carubv10011792m.g, Carubv10028158m.g, Carubv10025981m.g, Carubv10022668m.g,
Carubv10023512m.g, Carubv10019500m.g, Carubv10009989m.g, Carubv10015795m.g, Carubv10000887m.g, Carubv10015607m.g, Carubv10001393m.g, Carubv10005310m.g, Carubv10024406m.g, Carubv10003771m.g, Carubv10003118m.g, Carubv10019080m.g, Carubv10016984m.g, Carubv10003584m.g, Carubv10005234m.g, Carubv10007533m.g, Carubv10006867m.g, Carubv10027468m.g, Carubv10026565m.g, Carubv10004179m.g, Carubv10015256m.g, Carubv10002128m.g, Carubv10003094m.g, Carubv10016803m.g, Carubv10016953m.g,
Carubv10019579m.g, Carubv10018975m.g, Carubv10022777m.g, Carubv10027388m.g, Carubv10009967m.g, Carubv10007697m.g, Carubv10015928m.g, Carubv10027341m.g, Carubv10004302m.g, Carubv10011916m.g, Carubv10011049m.g, Carubv10018287m.g, Carubv10004437m.g, Carubv10017233m.g, Carubv10000464m.g, Carubv10008601m.g, Carubv10004137m.g, Carubv10026903m.g, Carubv10014475m.g, Carubv10008911m.g, Carubv10020747m.g, Carubv10026369m.g, Carubv10026184m.g, Carubv10016643m.g, Carubv10000570m.g,
Carubv10000369m.g, Carubv10012623m.g, Carubv10004213m.g, Carubv10003989m.g, Carubv10008935m.g, Carubv10014016m.g, Carubv10026177m.g, Carubv10020719m.g, Carubv10017907m.g, Carubv10014401m.g, Carubv10005587m.g, Carubv10021872m.g, Carubv10022188m.g, Carubv10023674m.g, Carubv10000325m.g, Carubv10008756m.g, Carubv10007285m.g, Carubv10015372m.g, Carubv10017751m.g, Carubv10009105m.g, Carubv10024930m.g, Carubv10004810m.g, Carubv10000659m.g, Carubv10011466m.g, Carubv10023139m.g,
Carubv10024919m.g, Carubv10002236m.g, Carubv10015070m.g, Carubv10016971m.g, Carubv10011914m.g, Carubv10021686m.g, Carubv10027229m.g, Carubv10022981m.g, Carubv10027245m.g, Carubv10016719m.g, Carubv10011781m.g, Carubv10022890m.g, Carubv10024889m.g, Carubv10019807m.g, Carubv10013907m.g, Carubv10017380m.g, Carubv10002958m.g, Carubv10005352m.g, Carubv10021802m.g, Carubv10004325m.g, Carubv10026860m.g, Carubv10000095m.g, Carubv10013459m.g, Carubv10026508m.g, Carubv10016616m.g,
Carubv10028484m.g, Carubv10024738m.g, Carubv10019863m.g, Carubv10004365m.g, Carubv10024744m.g, Carubv10024069m.g, Carubv10015715m.g, Carubv10010531m.g, Carubv10008958m.g, Carubv10007942m.g, Carubv10012285m.g, Carubv10004604m.g, Carubv10006925m.g, Carubv10024952m.g, Carubv10020593m.g, Carubv10016104m.g, Carubv10015918m.g, Carubv10007766m.g, Carubv10026827m.g, Carubv10025123m.g, Carubv10021609m.g, Carubv10008676m.g, Carubv10000420m.g, Carubv10023550m.g, Carubv10016556m.g,
Carubv10008991m.g, Carubv10018423m.g, Carubv10000784m.g, Carubv10021965m.g, Carubv10027171m.g, Carubv10027829m.g, Carubv10000024m.g, Carubv10017480m.g, Carubv10021512m.g, Carubv10009320m.g, Carubv10007436m.g, Carubv10016245m.g, Carubv10013128m.g, Carubv10020485m.g, Carubv10024639m.g, Carubv10017809m.g, Carubv10018335m.g, Carubv10005983m.g, Carubv10000610m.g, Carubv10026814m.g, Carubv10013687m.g, Carubv10008234m.g, Carubv10014905m.g, Carubv10012098m.g, Carubv10027538m.g,
Carubv10007651m.g, Carubv10020898m.g, Carubv10013384m.g, Carubv10008191m.g, Carubv10014846m.g, Carubv10002179m.g, Carubv10004100m.g, Carubv10026742m.g, Carubv10015792m.g, Carubv10003164m.g, Carubv10009021m.g, Carubv10018960m.g, Carubv10004519m.g, Carubv10013841m.g, Carubv10027879m.g, Carubv10018933m.g, Carubv10022812m.g, Carubv10009715m.g, Carubv10007534m.g, Carubv10012770m.g, Carubv10021169m.g, Carubv10001535m.g, Carubv10023317m.g, Carubv10004005m.g, Carubv10005536m.g,
Carubv10023809m.g, Carubv10002952m.g, Carubv10005452m.g, Carubv10006932m.g, Carubv10021561m.g, Carubv10011623m.g, Carubv10024142m.g, Carubv10000256m.g, Carubv10001402m.g, Carubv10006837m.g, Carubv10026959m.g, Carubv10019107m.g, Carubv10025702m.g, Carubv10013569m.g, Carubv10012983m.g, Carubv10028015m.g, Carubv10013765m.g, Carubv10015425m.g, Carubv10014094m.g, Carubv10014419m.g, Carubv10025704m.g, Carubv10009271m.g, Carubv10007705m.g, Carubv10001920m.g, Carubv10021464m.g,
Carubv10009192m.g, Carubv10012847m.g, Carubv10012025m.g, Carubv10001339m.g, Carubv10025833m.g, Carubv10025445m.g, Carubv10006687m.g, Carubv10006706m.g, Carubv10014157m.g, Carubv10019122m.g, Carubv10021465m.g, Carubv10017886m.g, Carubv10005867m.g, Carubv10020323m.g, Carubv10025324m.g, Carubv10019700m.g, Carubv10022246m.g, Carubv10023199m.g, Carubv10012011m.g, Carubv10007001m.g, Carubv10012140m.g, Carubv10025521m.g, Carubv10019921m.g, Carubv10015108m.g, Carubv10001381m.g,
Carubv10003797m.g, Carubv10028313m.g, Carubv10016916m.g, Carubv10014058m.g, Carubv10024834m.g, Carubv10000257m.g, Carubv10010483m.g, Carubv10015734m.g, Carubv10000550m.g, Carubv10020134m.g, Carubv10018645m.g, Carubv10001000m.g, Carubv10016415m.g, Carubv10014188m.g, Carubv10009851m.g, Carubv10014950m.g, Carubv10011352m.g, Carubv10006963m.g, Carubv10024312m.g, Carubv10026357m.g, Carubv10005988m.g, Carubv10001852m.g, Carubv10010549m.g, Carubv10019259m.g, Carubv10015197m.g,
Carubv10016048m.g, Carubv10014242m.g, Carubv10017796m.g, Carubv10006513m.g, Carubv10028276m.g, Carubv10006629m.g, Carubv10027367m.g, Carubv10014563m.g, Carubv10018509m.g, Carubv10005170m.g, Carubv10023801m.g, Carubv10015086m.g, Carubv10024293m.g, Carubv10006862m.g, Carubv10006694m.g, Carubv10020629m.g, Carubv10014686m.g, Carubv10007192m.g, Carubv10004924m.g, Carubv10023053m.g, Carubv10021777m.g, Carubv10006709m.g, Carubv10005259m.g, Carubv10021843m.g, Carubv10023111m.g,
Carubv10026154m.g, Carubv10008636m.g, Carubv10009020m.g, Carubv10007002m.g, Carubv10015882m.g, Carubv10013958m.g, Carubv10021662m.g, Carubv10024709m.g, Carubv10019221m.g, Carubv10011484m.g, Carubv10018401m.g, Carubv10015702m.g, Carubv10026529m.g, Carubv10028673m.g, Carubv10022856m.g, Carubv10009258m.g, Carubv10026469m.g, Carubv10018884m.g, Carubv10025625m.g, Carubv10000025m.g, Carubv10026664m.g, Carubv10014460m.g, Carubv10012899m.g, Carubv10028551m.g, Carubv10026616m.g,
Carubv10004707m.g, Carubv10020307m.g, Carubv10023576m.g, Carubv10023984m.g, Carubv10010333m.g, Carubv10016648m.g, Carubv10023784m.g, Carubv10017817m.g, Carubv10007038m.g, Carubv10015725m.g, Carubv10021538m.g, Carubv10026024m.g, Carubv10017977m.g, Carubv10016934m.g, Carubv10028468m.g, Carubv10010512m.g, Carubv10025615m.g, Carubv10020412m.g, Carubv10004087m.g, Carubv10011948m.g, Carubv10007601m.g, Carubv10018575m.g, Carubv10016842m.g, Carubv10002439m.g, Carubv10025547m.g,
Carubv10003757m.g, Carubv10027601m.g, Carubv10009725m.g, Carubv10002936m.g, Carubv10013264m.g, Carubv10012080m.g, Carubv10008380m.g, Carubv10022151m.g, Carubv10001863m.g, Carubv10009286m.g, Carubv10009552m.g, Carubv10009822m.g, Carubv10026540m.g, Carubv10006702m.g, Carubv10017908m.g, Carubv10009945m.g, Carubv10004861m.g, Carubv10021352m.g, Carubv10025743m.g, Carubv10002677m.g, Carubv10024364m.g, Carubv10010737m.g, Carubv10003372m.g, Carubv10002101m.g, Carubv10014001m.g,
Carubv10001741m.g, Carubv10026007m.g, Carubv10001757m.g, Carubv10021077m.g, Carubv10002054m.g, Carubv10022157m.g, Carubv10004833m.g, Carubv10016137m.g, Carubv10018234m.g, Carubv10017227m.g, Carubv10000057m.g, Carubv10023926m.g, Carubv10001256m.g, Carubv10008934m.g, Carubv10006341m.g, Carubv10024172m.g, Carubv10028577m.g, Carubv10013483m.g, Carubv10025693m.g, Carubv10027301m.g, Carubv10000729m.g, Carubv10002388m.g, Carubv10028396m.g, Carubv10026690m.g, Carubv10013807m.g,
Carubv10000847m.g, Carubv10019257m.g, Carubv10001499m.g, Carubv10015231m.g, Carubv10027613m.g, Carubv10022781m.g, Carubv10008640m.g, Carubv10007829m.g, Carubv10023724m.g, Carubv10016897m.g, Carubv10009574m.g, Carubv10028040m.g, Carubv10027505m.g, Carubv10008713m.g, Carubv10015743m.g, Carubv10007074m.g, Carubv10004530m.g, Carubv10017616m.g, Carubv10014573m.g, Carubv10026023m.g, Carubv10008205m.g, Carubv10025658m.g, Carubv10022722m.g, Carubv10018082m.g, Carubv10002917m.g,
Carubv10010500m.g, Carubv10006631m.g, Carubv10007313m.g, Carubv10019663m.g, Carubv10003652m.g, Carubv10025778m.g, Carubv10022997m.g, Carubv10016638m.g, Carubv10017711m.g, Carubv10004251m.g, Carubv10014239m.g, Carubv10024407m.g, Carubv10019843m.g, Carubv10017686m.g, Carubv10002109m.g, Carubv10013490m.g, Carubv10016561m.g, Carubv10003753m.g, Carubv10008395m.g, Carubv10027256m.g, Carubv10027209m.g, Carubv10022125m.g, Carubv10013028m.g, Carubv10011363m.g, Carubv10009909m.g,
Carubv10022689m.g, Carubv10022288m.g, Carubv10022244m.g, Carubv10001523m.g, Carubv10023722m.g, Carubv10015637m.g, Carubv10028186m.g, Carubv10019538m.g, Carubv10024592m.g, Carubv10002893m.g, Carubv10003351m.g, Carubv10027931m.g, Carubv10014435m.g, Carubv10009529m.g, Carubv10013271m.g, Carubv10009631m.g, Carubv10014855m.g, Carubv10026618m.g, Carubv10011018m.g, Carubv10014677m.g, Carubv10026795m.g, Carubv10008095m.g, Carubv10024359m.g, Carubv10022399m.g, Carubv10007030m.g,
Carubv10000311m.g, Carubv10021724m.g, Carubv10002421m.g, Carubv10014406m.g, Carubv10013337m.g, Carubv10001907m.g, Carubv10000366m.g, Carubv10019582m.g, Carubv10019981m.g, Carubv10015900m.g, Carubv10021486m.g, Carubv10014027m.g, Carubv10023463m.g, Carubv10028166m.g, Carubv10003827m.g, Carubv10019336m.g, Carubv10002591m.g, Carubv10006140m.g, Carubv10001345m.g, Carubv10021845m.g, Carubv10014132m.g, Carubv10001480m.g, Carubv10028248m.g, Carubv10022879m.g, Carubv10012840m.g,
Carubv10004266m.g, Carubv10002534m.g, Carubv10016595m.g, Carubv10023183m.g, Carubv10018114m.g, Carubv10000541m.g, Carubv10019425m.g, Carubv10006571m.g, Carubv10018278m.g, Carubv10010319m.g, Carubv10002582m.g, Carubv10016230m.g, Carubv10028678m.g, Carubv10019395m.g, Carubv10004814m.g, Carubv10006874m.g, Carubv10024319m.g, Carubv10006471m.g, Carubv10027573m.g, Carubv10014400m.g, Carubv10009425m.g, Carubv10015396m.g, Carubv10003240m.g, Carubv10011540m.g, Carubv10007466m.g,
Carubv10012397m.g, Carubv10019857m.g, Carubv10000353m.g, Carubv10013593m.g, Carubv10014481m.g, Carubv10026535m.g, Carubv10004837m.g, Carubv10002293m.g, Carubv10018921m.g, Carubv10009956m.g, Carubv10017226m.g, Carubv10011318m.g, Carubv10027408m.g, Carubv10011663m.g, Carubv10008116m.g, Carubv10022647m.g, Carubv10012325m.g, Carubv10011355m.g, Carubv10016512m.g, Carubv10019681m.g, Carubv10006134m.g, Carubv10009461m.g, Carubv10002767m.g, Carubv10012156m.g, Carubv10026186m.g,
Carubv10018997m.g, Carubv10001236m.g, Carubv10004944m.g, Carubv10012821m.g, Carubv10019060m.g, Carubv10022897m.g, Carubv10023716m.g, Carubv10019893m.g, Carubv10015275m.g, Carubv10004589m.g, Carubv10022843m.g, Carubv10010350m.g, Carubv10009681m.g, Carubv10014142m.g, Carubv10004951m.g, Carubv10004720m.g, Carubv10013516m.g, Carubv10008624m.g, Carubv10003474m.g, Carubv10024547m.g, Carubv10019213m.g, Carubv10027018m.g, Carubv10009744m.g, Carubv10011347m.g, Carubv10002126m.g,
Carubv10020027m.g, Carubv10025333m.g, Carubv10026673m.g, Carubv10025440m.g, Carubv10006275m.g, Carubv10002201m.g, Carubv10019077m.g, Carubv10027922m.g, Carubv10001570m.g, Carubv10008801m.g, Carubv10016223m.g, Carubv10001064m.g, Carubv10000437m.g, Carubv10019567m.g, Carubv10009213m.g, Carubv10007115m.g, Carubv10012364m.g, Carubv10000855m.g, Carubv10015072m.g, Carubv10022811m.g, Carubv10008062m.g, Carubv10028570m.g, Carubv10005517m.g, Carubv10003169m.g, Carubv10013256m.g,
Carubv10023739m.g, Carubv10010214m.g, Carubv10009610m.g, Carubv10026351m.g, Carubv10023696m.g, Carubv10021090m.g, Carubv10011467m.g, Carubv10007055m.g, Carubv10010116m.g, Carubv10006144m.g, Carubv10025843m.g, Carubv10023215m.g, Carubv10025665m.g, Carubv10001194m.g, Carubv10003370m.g, Carubv10027019m.g, Carubv10010970m.g, Carubv10013998m.g, Carubv10011129m.g, Carubv10012066m.g, Carubv10026891m.g, Carubv10000094m.g, Carubv10000700m.g, Carubv10008463m.g, Carubv10018629m.g,
Carubv10028261m.g, Carubv10015295m.g, Carubv10003303m.g, Carubv10018555m.g, Carubv10004971m.g, Carubv10021359m.g, Carubv10019595m.g, Carubv10012620m.g, Carubv10014449m.g, Carubv10026769m.g, Carubv10021607m.g, Carubv10011229m.g, Carubv10008834m.g, Carubv10015388m.g, Carubv10011909m.g, Carubv10021033m.g, Carubv10008644m.g, Carubv10006537m.g, Carubv10005397m.g, Carubv10000974m.g, Carubv10015114m.g, Carubv10017593m.g, Carubv10015203m.g, Carubv10016823m.g, Carubv10007814m.g,
Carubv10026936m.g, Carubv10017542m.g, Carubv10017213m.g, Carubv10018711m.g, Carubv10016236m.g, Carubv10007523m.g, Carubv10018332m.g, Carubv10023660m.g, Carubv10017074m.g, Carubv10028657m.g, Carubv10022886m.g, Carubv10017976m.g, Carubv10027313m.g, Carubv10010921m.g, Carubv10024742m.g, Carubv10004050m.g, Carubv10009327m.g, Carubv10013737m.g, Carubv10016382m.g, Carubv10008470m.g, Carubv10025646m.g, Carubv10028288m.g, Carubv10008761m.g, Carubv10007421m.g, Carubv10000639m.g,
Carubv10000965m.g, Carubv10001229m.g, Carubv10028018m.g, Carubv10015307m.g, Carubv10025772m.g, Carubv10012862m.g, Carubv10000168m.g, Carubv10014638m.g, Carubv10000684m.g, Carubv10000896m.g, Carubv10009083m.g, Carubv10013971m.g, Carubv10017496m.g, Carubv10019901m.g, Carubv10017503m.g, Carubv10019585m.g, Carubv10002478m.g, Carubv10011980m.g, Carubv10009159m.g, Carubv10016268m.g, Carubv10010940m.g, Carubv10026861m.g, Carubv10026733m.g, Carubv10008977m.g, Carubv10011550m.g,
Carubv10028265m.g, Carubv10003852m.g, Carubv10025427m.g, Carubv10011546m.g, Carubv10000941m.g, Carubv10002346m.g, Carubv10013514m.g, Carubv10003418m.g, Carubv10016624m.g, Carubv10026553m.g, Carubv10009598m.g, Carubv10013722m.g, Carubv10018212m.g, Carubv10009684m.g, Carubv10017639m.g, Carubv10027746m.g, Carubv10000143m.g, Carubv10002954m.g, Carubv10002931m.g, Carubv10015566m.g, Carubv10019030m.g, Carubv10004867m.g, Carubv10007109m.g, Carubv10016168m.g, Carubv10027475m.g,
Carubv10012425m.g, Carubv10024461m.g, Carubv10024368m.g, Carubv10021146m.g, Carubv10023181m.g, Carubv10017162m.g, Carubv10014612m.g, Carubv10028314m.g, Carubv10024959m.g, Carubv10016001m.g, Carubv10001829m.g, Carubv10004676m.g, Carubv10021300m.g, Carubv10004762m.g, Carubv10025536m.g, Carubv10021650m.g, Carubv10007009m.g, Carubv10020850m.g, Carubv10022880m.g, Carubv10003423m.g, Carubv10017244m.g, Carubv10019048m.g, Carubv10011202m.g, Carubv10022748m.g, Carubv10023121m.g,
Carubv10015050m.g, Carubv10026487m.g, Carubv10003555m.g, Carubv10025784m.g, Carubv10026243m.g, Carubv10022446m.g, Carubv10014443m.g, Carubv10023022m.g, Carubv10013061m.g, Carubv10023418m.g, Carubv10007553m.g, Carubv10024614m.g, Carubv10020241m.g, Carubv10000857m.g, Carubv10010858m.g, Carubv10016576m.g, Carubv10013699m.g, Carubv10006371m.g, Carubv10007671m.g, Carubv10021736m.g, Carubv10025717m.g, Carubv10001746m.g, Carubv10005384m.g, Carubv10016790m.g, Carubv10009542m.g,
Carubv10002050m.g, Carubv10023178m.g, Carubv10004289m.g, Carubv10019386m.g, Carubv10001043m.g, Carubv10001300m.g, Carubv10012616m.g, Carubv10012071m.g, Carubv10028294m.g, Carubv10010829m.g, Carubv10026349m.g, Carubv10015835m.g, Carubv10023574m.g, Carubv10015405m.g, Carubv10023487m.g, Carubv10023688m.g, Carubv10009560m.g, Carubv10000279m.g, Carubv10009614m.g, Carubv10010712m.g, Carubv10003804m.g, Carubv10018586m.g, Carubv10022071m.g, Carubv10020472m.g, Carubv10002825m.g,
Carubv10002768m.g, Carubv10010828m.g, Carubv10023831m.g, Carubv10005469m.g, Carubv10016127m.g, Carubv10012676m.g, Carubv10022555m.g, Carubv10005014m.g, Carubv10017826m.g, Carubv10000594m.g, Carubv10018248m.g, Carubv10016737m.g, Carubv10022480m.g, Carubv10024812m.g, Carubv10025794m.g, Carubv10004544m.g, Carubv10010650m.g, Carubv10008734m.g, Carubv10018092m.g, Carubv10009726m.g, Carubv10028439m.g, Carubv10009603m.g, Carubv10027451m.g, Carubv10007442m.g, Carubv10001009m.g,
Carubv10026770m.g, Carubv10000617m.g, Carubv10017863m.g, Carubv10010836m.g, Carubv10003661m.g, Carubv10002209m.g, Carubv10005203m.g, Carubv10007825m.g, Carubv10008746m.g, Carubv10028624m.g, Carubv10013045m.g, Carubv10026066m.g, Carubv10009125m.g, Carubv10008638m.g, Carubv10004141m.g, Carubv10009413m.g, Carubv10005930m.g, Carubv10026238m.g, Carubv10017434m.g, Carubv10008481m.g, Carubv10009126m.g, Carubv10020304m.g, Carubv10018504m.g, Carubv10009260m.g, Carubv10019471m.g,
Carubv10024932m.g, Carubv10017816m.g, Carubv10028589m.g, Carubv10007183m.g, Carubv10004852m.g, Carubv10022154m.g, Carubv10022590m.g, Carubv10027411m.g, Carubv10016110m.g, Carubv10020071m.g, Carubv10018657m.g, Carubv10017125m.g, Carubv10026442m.g, Carubv10000717m.g, Carubv10008275m.g, Carubv10021217m.g, Carubv10011079m.g, Carubv10007222m.g, Carubv10005047m.g, Carubv10009139m.g, Carubv10017601m.g, Carubv10017683m.g, Carubv10000137m.g, Carubv10027158m.g, Carubv10012049m.g,
Carubv10013712m.g, Carubv10018265m.g, Carubv10003389m.g, Carubv10001362m.g, Carubv10002297m.g, Carubv10015597m.g, Carubv10016733m.g, Carubv10021577m.g, Carubv10012348m.g, Carubv10024035m.g, Carubv10020054m.g, Carubv10005985m.g, Carubv10004095m.g, Carubv10006541m.g, Carubv10026426m.g, Carubv10021086m.g, Carubv10018706m.g, Carubv10009335m.g, Carubv10020715m.g, Carubv10023549m.g, Carubv10008107m.g, Carubv10009652m.g, Carubv10027965m.g, Carubv10019434m.g, Carubv10001223m.g
